UDP-alpha-D-glucuronate biosynthesis in Vibrio gigantis

Class: Nucleotide-sugar biosynthesis. Proteins placed by automatic annotation (unreviewed entries).

Sub-pathway: UDP-alpha-D-glucuronate from UDP-alpha-D-glucose
Step 1 of 1: UDP-glucose 6-dehydrogenase (EC 1.1.1.22). Genes: F4W18_16740 (A0A5M9NKQ8)
  UDP-alpha-D-glucose + 2 NAD(+) + H2O = UDP-alpha-D-glucuronate + 2 NADH + 3 H(+) [RHEA:23596]
